Phenylalanine metabolism - Geobacillus subterraneus
KEGG pathway gsr00360
Organism: Geobacillus subterraneus (Prokaryotes > Bacteria > Bacilli > Geobacillus)
The steps and any description are KEGG's general ones. This genome's genes are matched to them by orthology.
Class: Metabolism > Amino acid metabolism

[Reactions]
* trans-3-Hydroxycinnamate => trans-2,3-Dihydroxycinnamate. trans-3-Hydroxycinnamate + Oxygen + NADH + H+ <=> trans-2,3-Dihydroxycinnamate + H2O + NAD+ (R06787, EC 1.14.13.127). Catalysed by 3-(3-hydroxy-phenyl)propionate hydroxylase: GS3922_09215.
* Phenylacetyl-CoA => 2-(1,2-Epoxy-1,2-dihydrophenyl)acetyl-CoA. Phenylacetyl-CoA + Oxygen + NADPH + H+ <=> 2-(1,2-Epoxy-1,2-dihydrophenyl)acetyl-CoA + H2O + NADP+ (R09838, EC 1.14.13.149). Catalysed by ring-1,2-phenylacetyl-CoA epoxidase subunit PaaA: GS3922_06635; ring-1,2-phenylacetyl-CoA epoxidase subunit PaaC: GS3922_06650.
* 2-(1,2-Epoxy-1,2-dihydrophenyl)acetyl-CoA <=> 2-Oxepin-2(3H)-ylideneacetyl-CoA (R09837, EC 5.3.3.18). Catalysed by 2-(1,2-epoxy-1,2-dihydrophenyl)acetyl-CoA isomerase: GS3922_08180.
* 3-Oxo-5,6-dehydrosuberyl-CoA => 5-Carboxy-2-pentenoyl-CoA. 3-Oxo-5,6-dehydrosuberyl-CoA + CoA <=> 5-Carboxy-2-pentenoyl-CoA + Acetyl-CoA (R09839, EC 2.3.1.223). Catalysed by 2-(1,2-epoxy-1,2-dihydrophenyl)acetyl-CoA isomerase: GS3922_08180.
* (3S)-3-Hydroxyadipyl-CoA => 3-Oxoadipyl-CoA. (3S)-3-Hydroxyadipyl-CoA + NAD+ <=> 3-Oxoadipyl-CoA + NADH + H+ (R06941, EC 1.1.1.157). Catalysed by 3-hydroxybutyryl-CoA dehydrogenase: GS3922_06535, GS3922_09260, GS3922_09915, GS3922_16295.
* 3-(3-Hydroxyphenyl)propanoic acid => 3-(2,3-Dihydroxyphenyl)propanoate. 3-(3-Hydroxyphenyl)propanoic acid + Oxygen + NADH + H+ <=> 3-(2,3-Dihydroxyphenyl)propanoate + H2O + NAD+ (R06786, EC 1.14.13.127). Catalysed by 3-(3-hydroxy-phenyl)propionate hydroxylase: GS3922_09215.
* Phenylpyruvate <=> L-Phenylalanine. L-Phenylalanine + 2-Oxoglutarate <=> Phenylpyruvate + L-Glutamate (R00694, EC 2.6.1.1, 2.6.1.9). Catalysed by aspartate aminotransferase: GS3922_05175; histidinol-phosphate aminotransferase: GS3922_05055.
* D-Phenylalanine <=> Phenylpyruvate. D-Phenylalanine + 2-Oxoglutarate <=> Phenylpyruvate + D-Glutamate (R01582, EC 2.6.1.21). Catalysed by D-alanine transaminase: GS3922_12655.
* L-Phenylalanine => Phenylpyruvate. L-Phenylalanine + H2O + Oxygen <=> Phenylpyruvate + Ammonia + Hydrogen peroxide (R00689, EC 1.4.3.2). Catalysed by L-amino-acid oxidase: GS3922_14215.
* L-Phenylalanine => 2-Phenylacetamide. L-Phenylalanine + Oxygen <=> 2-Phenylacetamide + CO2 (R00698, EC 1.11.1.21). Catalysed by catalase-peroxidase: GS3922_08050.
* Phenethylamine <=> Phenylacetaldehyde. Phenethylamine + Oxygen + H2O <=> Phenylacetaldehyde + Ammonia + Hydrogen peroxide (R02613, EC 1.4.3.4). Catalysed by monoamine oxidase: GS3922_14215.

[Other genes on the map]
* GS3922_09695: thioesterase
